Organism: Rattus norvegicus (translated from human by orthology)

Regulation collected from pathway and interaction resources:
- Binding partners, no direction known: Ap2m1 [HPRD, SPIKE; PMID 15182197, 16713569]; Ehbp1 [HPRD, LMPID; PMID 14676205]

Target: Ehd2
Identifier: Q4V8H8
Protein name: EH domain-containing protein 2